Viral life cycle - HIV-1 - Mustela lutreola (European mink)
KEGG pathway mlk03250
Organism: Mustela lutreola (European mink) (Eukaryotes > Animals > Mammals > Carnivora)
Genes are placed on KEGG's reference pathway by orthology. The organism may not use every step.
Class: Genetic Information Processing > Information processing in viruses

## Interactions and regulation (reference wiring, genes placed by orthology)
HGS binds TSG101/131811072 [TSG101].
PPIA group (PPIA, 131808569 [PPIA], 131811583 [PPIA], 131815632 [PPIA], 131825972 [PPIA]) binds TNPO3.
TNPO3 binds CPSF7/CPSF6.
CPSF7/CPSF6 binds TNPO3.
TNPO3 binds PPIA group.
RAN/131819882 [RAN] binds XPO1.
AFF4 binds CDK9, CCNT2/CCNT1, ELL group (ELL, ELL2, ELL3, 131821820 [ELL]) and MLLT3/MLLT1.
CDK9 phosphorylates NELFA/NELFB/NELFCD and SUPT4H1/SUPT5H.

## Genes
FURIN (131835579): furin isoform X1 [K01349; EC 3.4.21.75]
CDK9 (131813130): cyclin-dependent kinase 9 [K02211; EC 2.7.11.22, 2.7.11.23]
131808569: peptidyl-prolyl cis-trans isomerase A-like [K03767; EC 5.2.1.8]
131811583: peptidyl-prolyl cis-trans isomerase A-like [K03767; EC 5.2.1.8]
131815632: peptidyl-prolyl cis-trans isomerase A-like [K03767; EC 5.2.1.8]
131825972: peptidyl-prolyl cis-trans isomerase A-like [K03767; EC 5.2.1.8]
PPIA (131829189): peptidyl-prolyl cis-trans isomerase A [K03767; EC 5.2.1.8]
131823851: C-C chemokine receptor type 5 [K04180]
CXCR4 (131826966): C-X-C chemokine receptor type 4 [K04189]
CREBBP (131819828): CREB-binding protein isoform X1 [K04498; EC 2.3.1.48]
EP300 (131839523): histone acetyltransferase p300 [K04498; EC 2.3.1.48]
KAT2A (131816403): histone acetyltransferase [K06062; EC 2.3.1.48]
KAT2B (131824495): histone acetyltransferase [K06062; EC 2.3.1.48]
CD4 (131838466): T-cell surface glycoprotein CD4 isoform X1 [K06454]
BST2 (131823728): bone marrow stromal cell antigen 2 [K06731]
RAN (131811479): GTP-binding nuclear protein Ran [K07936]
131819882: GTP-binding nuclear protein Ran-like [K07936]
PIN1 (131823494): peptidyl-prolyl cis-trans isomerase NIMA-interacting 1 [K09578; EC 5.2.1.8]
MAP1S (131823739): microtubule-associated protein 1 [K10429]
MAP1B (131832330): microtubule-associated protein 1 [K10429]
MAP1A (131836195): microtubule-associated protein 1 [K10429]
SMARCB1 (131811838): SWI/SNF-related matrix-associated actin-dependent regulator of chromatin subfamily B member 1 [K11648]
131808304: E3 SUMO-protein ligase RanBP2 isoform X1 [K12172; EC 2.3.2.-]
HGS (131816874): hepatocyte growth factor-regulated tyrosine kinase substrate isoform X1 [K12182]
TSG101 (131810232): tumor susceptibility gene 101 protein isoform X1 [K12183]
131811072: tumor susceptibility gene 101 protein-like [K12183]
CHMP4B (131807829): charged multivesicular body protein 4b [K12194]
131811049: charged multivesicular body protein 4b-like [K12194]
CHMP4A (131836394): charged multivesicular body protein 4a isoform X1 [K12194]
CHMP6 (131816257): charged multivesicular body protein 6 isoform X1 [K12195]
VPS4B (131811776): vacuolar protein sorting-associated protein 4B [K12196]
VPS4A (131818405): vacuolar protein sorting-associated protein 4A isoform X1 [K12196]
131834152: LOW QUALITY PROTEIN: vacuolar protein sorting-associated protein 4B-like [K12196]
PDCD6IP (131824391): programmed cell death 6-interacting protein isoform X1 [K12200]
XPO1 (131840175): exportin-1 [K14290]
NUP153 (131834781): nuclear pore complex protein Nup153 [K14296]
CPSF7 (131813549): cleavage and polyadenylation specificity factor subunit 6/7 [K14398]
CPSF6 (131839139): cleavage and polyadenylation specificity factor subunit 6/7 [K14398]
MX2 (131825389): interferon-induced GTP-binding protein Mx [K14754]
MX1 (131825394): interferon-induced GTP-binding protein Mx [K14754]
SUPT4H1 (131815777): transcription elongation factor SPT4 [K15171]
SUPT5H (131818839): transcription elongation factor SPT5 [K15172]
NELFA (131827077): negative elongation factor A [K15179]
NELFB (131812303): negative elongation factor B [K15180]
NELFCD (131807377): negative elongation factor C/D [K15181]
131821820: RNA polymerase II elongation factor ELL [K15183]
ELL (131823772): RNA polymerase II elongation factor ELL [K15183]
ELL2 (131832481): RNA polymerase II elongation factor ELL [K15183]
ELL3 (131836206): RNA polymerase II elongation factor ELL [K15183]
AFF4 (131832030): AF4/FMR2 family member 4 [K15185]
MLLT3 (131813061): YEATS domain-containing protein 1/3 [K15187]
MLLT1 (131823370): YEATS domain-containing protein 1/3 [K15187]
CCNT2 (131826950): cyclin T [K15188]
CCNT1 (131838821): cyclin T [K15188]
TNPO3 (131829741): transportin-3 [K15436]
BICD2 (131812243): protein bicaudal D [K18739]
BICD1 (131838893): protein bicaudal D [K18739]
SAMHD1 (131807715): deoxynucleoside triphosphate triphosphohydrolase SAMHD1 [K22544; EC 3.1.5.-]
PSIP1 (131813211): PC4 and SFRS1-interacting protein [K25057]
SERINC5 (131832404): serine incorporator 5 [K25655]
SERINC3 (131807588): serine incorporator 3 [K25661]
FEZ1 (131838190): fasciculation and elongation protein zeta-1 [K25663]
MDFIC (131829650): MyoD family inhibitor domain-containing protein [K27688]
